One subsystem of phaeogem Fistulifera solaris, a genome-scale metabolic model of Fistulifera solaris: 3 reactions and 10 genes.

- an [E2 NEDD8-conjugating enzyme]-S-[NEDD8-protein]-yl-L-cysteine + a [cullin]-L-lysine => an [E2 NEDD8-conjugating enzyme]-L-cysteine + a [cullin]-N6-[NEDD8-protein]-yl-L-lysine + H+ in the cytosol. RXN-18740, encoded by (FisN_15Lh289 and FisN_15Hh289) or (FisN_19Lh148 and FisN_19Hh148).
- an [E1 NEDD8-activating enzyme]-S-[NEDD8 protein]-yl-L-cysteine + an [E2 NEDD8-conjugating enzyme]-L-cysteine => an [E1 NEDD8-activating enzyme]-L-cysteine + an [E2 NEDD8-conjugating enzyme]-S-[NEDD8-protein]-yl-L-cysteine in the cytosol. ubiquitin-conjugating enzyme E2 M, encoded by (FisN_24Lh163) or (FisN_24Hh163).
- an [E1 NEDD8-activating enzyme]-L-cysteine + a [NEDD8] C-terminal glycine + ATP => an [E1 NEDD8-activating enzyme]-S-[NEDD8 protein]-yl-L-cysteine + AMP + diphosphate in the cytosol. RXN-18742, encoded by (FisN_17Hh027 and FisN_17Lh027) or (FisN_23Hh015 and FisN_23Lh015).

Subsystem: protein NEDDylation